Organism: Moraxella cuniculi DSM 21768. Proteins placed by automatic annotation (unreviewed entries).

Sub-pathway: pyridoxine 5'-phosphate from D-erythrose 4-phosphate
Step 2 of 5: 4-phosphoerythronate dehydrogenase (EC 1.1.1.290). Genes: pdxB (SAMN02745664_10129, A0A1N7D6U5)
  4-phospho-D-erythronate + NAD(+) = (R)-3-hydroxy-2-oxo-4-phosphooxybutanoate + NADH + H(+) [RHEA:18829]
Step 3 of 5: phosphoserine transaminase (EC 2.6.1.52). Genes: serC (SAMN02745664_10692, A0A1N7EPN4)
  O-phospho-L-serine + 2-oxoglutarate = 3-phosphooxypyruvate + L-glutamate [RHEA:14329]
  4-(phosphooxy)-L-threonine + 2-oxoglutarate = (R)-3-hydroxy-2-oxo-4-phosphooxybutanoate + L-glutamate [RHEA:16573]
Step 5 of 5: pyridoxine 5'-phosphate synthase (EC 2.6.99.2). Genes: pdxJ (SAMN02745664_103107, A0A1N7E5Y1)
  3-amino-2-oxopropyl phosphate + 1-deoxy-D-xylulose 5-phosphate = pyridoxine 5'-phosphate + phosphate + 2 H2O + H(+) [RHEA:15265]

Pathway: pyridoxine 5'-phosphate biosynthesis (cofactor biosynthesis) in Moraxella cuniculi DSM 21768.
